# RNA processing > pre-RNA splicing > spliceosome-associated non-snRNP MOS4-associated complex (MAC) > associated components

Organism: Marchantia polymorpha
Source: MapMan bin assignment (MapMan store resource 538)

RNA processing > pre-RNA splicing > spliceosome-associated non-snRNP MOS4-associated complex (MAC) > associated components > component MAC5 (1):
- mapoly0103s0034

RNA processing > pre-RNA splicing > spliceosome-associated non-snRNP MOS4-associated complex (MAC) > associated components > component Bud13 (1):
- mapoly0062s0011

RNA processing > pre-RNA splicing > spliceosome-associated non-snRNP MOS4-associated complex (MAC) > associated components > component Prp17 (1):
- mapoly0001s0085

RNA processing > pre-RNA splicing > spliceosome-associated non-snRNP MOS4-associated complex (MAC) > associated components > component CWC15 (1):
- mapoly0072s0064

RNA processing > pre-RNA splicing > spliceosome-associated non-snRNP MOS4-associated complex (MAC) > associated components > component SKIP/MAC6 (1):
- mapoly0133s0002

RNA processing > pre-RNA splicing > spliceosome-associated non-snRNP MOS4-associated complex (MAC) > associated components > component MAC7 (1):
- mapoly0170s0020

RNA processing > pre-RNA splicing > spliceosome-associated non-snRNP MOS4-associated complex (MAC) > associated components > component ISY1/MAC8 (1):
- mapoly0026s0083

RNA processing > pre-RNA splicing > spliceosome-associated non-snRNP MOS4-associated complex (MAC) > associated components > component SYF1/MAC9 (1):
- mapoly0119s0057

RNA processing > pre-RNA splicing > spliceosome-associated non-snRNP MOS4-associated complex (MAC) > associated components > component CRN/MAC10 (1):
- mapoly0060s0046

RNA processing > pre-RNA splicing > spliceosome-associated non-snRNP MOS4-associated complex (MAC) > associated components > component SYF2 (1):
- mapoly0011s0013

RNA processing > pre-RNA splicing > spliceosome-associated non-snRNP MOS4-associated complex (MAC) > associated components > component MOS2 (1):
mapoly0027s0115

RNA processing > pre-RNA splicing > spliceosome-associated non-snRNP MOS4-associated complex (MAC) > associated components > component Bud31 (1):
mapoly0001s0351

Identifier: 16.1.3.2
Parent bin: RNA processing > pre-RNA splicing > spliceosome-associated non-snRNP MOS4-associated complex (MAC)
Child terms with annotated genes: RNA processing > pre-RNA splicing > spliceosome-associated non-snRNP MOS4-associated complex (MAC) > associated components > component MAC5 (1); RNA processing > pre-RNA splicing > spliceosome-associated non-snRNP MOS4-associated complex (MAC) > associated components > component Bud13 (1); RNA processing > pre-RNA splicing > spliceosome-associated non-snRNP MOS4-associated complex (MAC) > associated components > component Prp17 (1); RNA processing > pre-RNA splicing > spliceosome-associated non-snRNP MOS4-associated complex (MAC) > associated components > component CWC15 (1); RNA processing > pre-RNA splicing > spliceosome-associated non-snRNP MOS4-associated complex (MAC) > associated components > component SKIP/MAC6 (1); RNA processing > pre-RNA splicing > spliceosome-associated non-snRNP MOS4-associated complex (MAC) > associated components > component MAC7 (1); RNA processing > pre-RNA splicing > spliceosome-associated non-snRNP MOS4-associated complex (MAC) > associated components > component ISY1/MAC8 (1); RNA processing > pre-RNA splicing > spliceosome-associated non-snRNP MOS4-associated complex (MAC) > associated components > component SYF1/MAC9 (1); RNA processing > pre-RNA splicing > spliceosome-associated non-snRNP MOS4-associated complex (MAC) > associated components > component CRN/MAC10 (1); RNA processing > pre-RNA splicing > spliceosome-associated non-snRNP MOS4-associated complex (MAC) > associated components > component SYF2 (1); RNA processing > pre-RNA splicing > spliceosome-associated non-snRNP MOS4-associated complex (MAC) > associated components > component MOS2 (1); RNA processing > pre-RNA splicing > spliceosome-associated non-snRNP MOS4-associated complex (MAC) > associated components > component Bud31 (1)
